Pathway: Inositol phosphate metabolism - Brevibacterium flavum
KEGG pathway bfv00562
Organism: Brevibacterium flavum (Prokaryotes > Bacteria > Actinomycetota > Corynebacterium)
Derived from the reference map by orthology, which does not show that the pathway is active here.
Class: Metabolism > Carbohydrate metabolism

Reactions:
- 1D-myo-Inositol 3-phosphate => myo-Inositol. 1D-myo-Inositol 3-phosphate + H2O <=> myo-Inositol + Orthophosphate (R01187, EC 3.1.3.25). Catalysed by myo-inositol-1(or 4)-monophosphatase: C628_09180, C628_10115.
- Inositol 1-phosphate => myo-Inositol. Inositol 1-phosphate + H2O <=> myo-Inositol + Orthophosphate (R01185, EC 3.1.3.25). Catalysed by myo-inositol-1(or 4)-monophosphatase: C628_09180, C628_10115.
- myo-Inositol <=> 2,4,6/3,5-Pentahydroxycyclohexanone. myo-Inositol + NAD+ <=> 2,4,6/3,5-Pentahydroxycyclohexanone + NADH + H+ (R01183, EC 1.1.1.18). Catalysed by myo-inositol 2-dehydrogenase / D-chiro-inositol 1-dehydrogenase: C628_00950, C628_10190, C628_15440, C628_15445.
- 2,4,6/3,5-Pentahydroxycyclohexanone <=> 3D-3,5/4-Trihydroxycyclohexane-1,2-dione. 2,4,6/3,5-Pentahydroxycyclohexanone <=> 3D-3,5/4-Trihydroxycyclohexane-1,2-dione + H2O (R02782, EC 4.2.1.44). Catalysed by inosose dehydratase: C628_00945.
- 3D-3,5/4-Trihydroxycyclohexane-1,2-dione => 5-Deoxy-D-glucuronate. 3D-3,5/4-Trihydroxycyclohexane-1,2-dione + H2O <=> 5-Deoxy-D-glucuronate (R08603, EC 3.7.1.22). Catalysed by 3D-(3,5/4)-trihydroxycyclohexane-1,2-dione acylhydrolase (decyclizing): C628_00940.
- 5-Deoxy-D-glucuronate <=> 2-Deoxy-5-keto-D-gluconic acid (R08503, EC 5.3.1.30). Catalysed by 5-deoxy-glucuronate isomerase: C628_00935.
- 2-Deoxy-5-keto-D-gluconic acid => 2-Deoxy-5-keto-D-gluconic acid 6-phosphate. 2-Deoxy-5-keto-D-gluconic acid + ATP <=> 2-Deoxy-5-keto-D-gluconic acid 6-phosphate + ADP (R05661, EC 2.7.1.92). Catalysed by 5-dehydro-2-deoxygluconokinase: C628_00920.
- 3-Oxopropanoate => Acetyl-CoA. 3-Oxopropanoate + CoA + NAD+ <=> Acetyl-CoA + CO2 + NADH + H+ (R00705, EC 1.2.1.18, 1.2.1.27). Catalysed by malonate-semialdehyde dehydrogenase (acetylating) / methylmalonate-semialdehyde dehydrogenase: C628_00930.
- 3-Oxopropanoate => Acetyl-CoA. 3-Oxopropanoate + CoA + NADP+ <=> Acetyl-CoA + CO2 + NADPH + H+ (R00706, EC 1.2.1.18). Catalysed by malonate-semialdehyde dehydrogenase (acetylating) / methylmalonate-semialdehyde dehydrogenase: C628_00930.
- Glycerone phosphate => D-Glyceraldehyde 3-phosphate. D-Glyceraldehyde 3-phosphate <=> Glycerone phosphate (R01015, EC 5.3.1.1). Catalysed by triosephosphate isomerase (TIM): tpiA (C628_08655).
- 1D-myo-Inositol 3-phosphate => 1-Phosphatidyl-1D-myo-inositol 3-phosphate. 1D-myo-Inositol 3-phosphate + CDP-diacylglycerol <=> 1-Phosphatidyl-1D-myo-inositol 3-phosphate + CMP (R13328, EC 2.7.8.-). Catalysed by phosphatidylinositol phosphate synthase: C628_09060.
- myo-Inositol 4-phosphate => myo-Inositol. myo-Inositol 4-phosphate + H2O <=> myo-Inositol + Orthophosphate (R01186, EC 3.1.3.25). Catalysed by myo-inositol-1(or 4)-monophosphatase: C628_09180, C628_10115.
- D-Glucose 6-phosphate <=> 1D-myo-Inositol 3-phosphate (R07324, EC 5.5.1.4). Catalysed by myo-inositol-1-phosphate synthase: C628_15100.
- 1D-chiro-Inositol <=> 1-Keto-D-chiro-inositol. 1D-chiro-Inositol + NAD+ <=> 1-Keto-D-chiro-inositol + NADH + H+ (R09951, EC 1.1.1.369). Catalysed by myo-inositol 2-dehydrogenase / D-chiro-inositol 1-dehydrogenase: C628_00950, C628_10190, C628_15440, C628_15445.
